L-proline degradation into L-glutamate in Ascobolus immersus RN42

Class: Amino-acid degradation. Proteins placed by automatic annotation (unreviewed entries).

Sub-pathway: L-glutamate from L-proline
Step 2 of 2: L-glutamate gamma-semialdehyde dehydrogenase (EC 1.2.1.88). Genes: BJ508DRAFT_419927 (A0A3N4HG89)
  L-glutamate 5-semialdehyde + NAD(+) + H2O = L-glutamate + NADH + 2 H(+) [RHEA:30235]
